Phosphatidylglycerol biosynthesis in Paenibacillus ferrarius

Class: Phospholipid metabolism. Proteins placed by automatic annotation (unreviewed entries).

Sub-pathway: phosphatidylglycerol from CDP-diacylglycerol
Step 1 of 2: CDP-diacylglycerol--glycerol-3-phosphate 1-phosphatidyltransferase (EC 2.7.8.5). Genes: BC351_34870 (A0A1V4HD60), BC351_01805 (A0A1V4HST6)
  a CDP-1,2-diacyl-sn-glycerol + sn-glycerol 3-phosphate = a 1,2-diacyl-sn-glycero-3-phospho-(1'-sn-glycero-3'-phosphate) + CMP + H(+) [RHEA:12593]
